pterostilbene biosynthesis

Organism: Trifolium pratense
Source: RedcloverCyc enzyme list, placed on PMN pathways by enzyme name (computationally predicted pathway/genome database)

Identifier: PWY-6665
Pathway class: Stilbene Biosynthesis
Linked pathways: trans-resveratrol -> resveratrol biosynthesis
Expected taxonomic range: Viridiplantae
Expected taxonomic range: Viridiplantae
References: PMID 18799660, 21116625, 21056131, 20807001

Summary (from the reference record of this pathway):
The compound pterostilbene is a stilbene produced by a number of plants as a defense response compound. Its localization varies in different plant species, it is commonly found in leaves and fruits such as Vitis vinifera and blueberries, in the heartwood of sandalwood trees, and in barks of Guibourtia tessmanii [PMID 12150803]. pterostilbene has been subjected to a number of pharmacological studies because of their known medicinal properties in folk medicine. Its chemical structure is very similar to resveratrol, but because of its double methylated nature it carries higher bioavailability [PMID 21116625], and thus has a higher transport rate into cells. Based on animal studies, pterostilbene has been shown to be effective as an antineoplastic [PMID 21056131] antiinflammatory as well as anti-oxidant agent and all these properties are reviewed in this monograph [PMID 20807001]. In this pathway, the methyltransferase enzymes responsible for the formation of pterostilbene from the precursor resveratrol via resveratrol monomethyl ether has been cloned [PMID 18799660].

Reaction steps:
1. S-adenosyl-L-methionine + trans-resveratrol => 3-methoxy-4',5-dihydroxy-trans-stilbene + S-adenosyl-L-homocysteine + H+ (RXN-11895)
   enzyme: resveratrol O-methyltransferase, encoded by TP57577_TGAC_V2_GENE18974
2. S-adenosyl-L-methionine + 3-methoxy-4',5-dihydroxy-trans-stilbene => pterostilbene + S-adenosyl-L-homocysteine + H+ (RXN-11896)
   enzyme: 3-methoxy-4',5-dihydroxy-trans-stilbene methyltransferase, encoded by TP57577_TGAC_V2_GENE18974

Genes (1): TP57577_TGAC_V2_GENE18974
